One subsystem of EMBL GEMs Mycobacterium asiaticum DSM 44297, a genome-scale metabolic model of Mycobacterium asiaticum DSM 44297: 3 reactions and 8 genes.
The model file names no subsystems; reactions are grouped by the subsystem or pathway that their identifiers have in BiGG, VMH, KEGG or MetaCyc, so a group may be only a fragment of its pathway.

1. Acetyl-CoA synthase (propionate), EC 6.2.1.17
   ATP + CoA + Propionate (n-C3:0) → AMP + Propanoyl-CoA + Diphosphate  (cytosol)
   Genes: acs or fadD17

2. Propionyl-CoA carboxylase, EC 6.4.1.3
   ATP + Bicarbonate + Propanoyl-CoA → ADP + H+ + (S)-Methylmalonyl-CoA + Phosphate  (cytosol)
   Genes: (BST16_RS09490 and BST16_RS05520) or (BST16_RS13460 and BST16_RS05515) or (BST16_RS13465 and BST16_RS20760) or (BST16_RS05515 and BST16_RS05520)

3. (S)-Methylmalonate semialdehyde:NAD+ oxidoreductase (CoA-propanoylating), EC 1.2.1.27
   CoA + NAD+ + (S)-Methylmalonate semialdehyde → CO2 + NADH + Propanoyl-CoA  (cytosol)

Genes: acs, fadD17, BST16_RS09490, BST16_RS05520, BST16_RS13460, BST16_RS05515, BST16_RS13465, BST16_RS20760

Subsystem: Propanoate metabolism